4 hydroxyphenylacetate catabolism in Legionella nautarum ATCC 49506
Subsystem of EMBL GEMs Legionella nautarum ATCC 49506, a genome-scale metabolic model of Legionella nautarum ATCC 49506. It holds 6 reactions and 2 genes.
The model file names no subsystems; reactions are grouped by the subsystem or pathway that their identifiers have in BiGG, VMH, KEGG or MetaCyc, so a group may be only a fragment of its pathway.

1. 4 hydroxyphenylacetate 3 monooxygenase FADH2 (4HOXPACMOF), EC 1.14.14.9
   FADH2 + O2 + 4-Hydroxyphenylacetate → FAD + H2O + 3-4-Dihydroxyphenylacetate  (cytosol)
   Genes: WP_058503365.1

2. 3 4 dihydroxyphenylacetate 2 3 dioxygenase (DHPDO), EC 1.13.11.15
   O2 + 3-4-Dihydroxyphenylacetate → H+ + 2-Hydroxy-5-carboxymethylmuconate-Semialdehyde  (cytosol)

3. 5 carboxymethyl 2 hydroxymuconate delta isomerase (CMHMI), EC 5.3.3.10
   5-Carboxymethyl-2-hydroxymuconate → 5-Carboxy-2-oxohept-3-enedioate  (cytosol)

4. 5 carboxy 2 oxohept 3 enedioate decarboxylation (OPTCCL)
   H+ + 5-Carboxy-2-oxohept-3-enedioate → CO2 + 2-Hydroxyhepta-2-4-dienedioate  (cytosol)
   Genes: WP_058503383.1

5. 2hh24dd hydratase (2HH24DDH)
   H2O + 2-Hydroxyhepta-2-4-dienedioate → 4-Hydroxy-2-ketopimelate  (cytosol)

6. 4h2kpi Lyase (4H2KPILY), EC 4.1.2.52
   4-Hydroxy-2-ketopimelate → Pyruvate + Succinic semialdehyde  (cytosol)